One subsystem of EMBL GEMs Faecalicatena fissicatena KCTC 15010, a genome-scale metabolic model of Faecalicatena fissicatena KCTC 15010: 37 reactions and 13 genes.
The model file names no subsystems; reactions are grouped by the subsystem or pathway that their identifiers have in BiGG, VMH, KEGG or MetaCyc, so a group may be only a fragment of its pathway.

1. Acyl-CoA dehydrogenase (butanoyl-CoA), EC 1.3.99.3
   Butanoyl-CoA + Flavin adenine dinucleotide oxidized ⇌ Crotonoyl-CoA + Flavin adenine dinucleotide reduced  (cytosol)

2. Acyl-CoA dehydrogenase (dodecanoyl-CoA), EC 1.3.99.3
   Dodecanoyl-CoA (n-C12:0CoA) + Flavin adenine dinucleotide oxidized → Trans-Dodec-2-enoyl-CoA + Flavin adenine dinucleotide reduced  (cytosol)

3. 3-hydroxyacyl-CoA dehydratase (3-hydroxydodecanoyl-CoA), EC 4.2.1.74
   (S)-3-Hydroxydodecanoyl-CoA ⇌ Trans-Dodec-2-enoyl-CoA + H2O  (cytosol)

4. Acyl-CoA dehydrogenase (tetradecanoyl-CoA), EC 1.3.99.3
   Flavin adenine dinucleotide oxidized + Tetradecanoyl-CoA (n-C14:0CoA) ⇌ Flavin adenine dinucleotide reduced + Trans-Tetradec-2-enoyl-CoA  (cytosol)

5. 3-cis-2-trans-enoyl-CoA isomerase, EC 5.3.3.8
   Tetradecenoyl-CoA (n-C14:1CoA) ⇌ Trans-Tetradec-2-enoyl-CoA  (cytosol)
   Genes: WP_047773245.1

6. 3-cis-2-trans-enoyl-CoA isomerase, EC 5.3.3.8
   Hexadecenoyl-CoA (n-C16:1CoA) ⇌ Trans-Hexadec-2-enoyl-CoA  (cytosol)
   Genes: WP_047773245.1

7. 3-cis-2-trans-enoyl-CoA isomerase, EC 5.3.3.8
   Octadecenoyl-CoA (n-C18:1CoA) ⇌ Trans-Octadec-2-enoyl-CoA  (cytosol)
   Genes: WP_047773245.1

8. 3-hydroxyacyl-CoA dehydratase (3-hydroxyoctadecanoyl-CoA), EC 4.2.1.134
   (S)-3-Hydroxyoctadecanoyl-CoA ⇌ H2O + Trans-Octadec-2-enoyl-CoA  (cytosol)

9. Acetyl-CoA C-acetyltransferase, EC 2.3.1.9
   2 Acetyl-CoA ⇌ Acetoacetyl-CoA + Coenzyme A  (cytosol)
   Genes: WP_009003513.1 or WP_035313088.1 or WP_047772613.1 or WP_047776249.1 or WP_047776948.1

10. 3-hydroxyacyl-CoA dehydrogenase (acetoacetyl-CoA), EC 1.1.1.35
   Acetoacetyl-CoA + H+ + Nicotinamide adenine dinucleotide - reduced ⇌ (S)-3-Hydroxybutanoyl-CoA + Nicotinamide adenine dinucleotide  (cytosol)
   Genes: WP_047775888.1

11. 3-hydroxyacyl-CoA dehydrogenase (acetoacetyl-CoA), EC 1.1.1.35
   (S)-3-Hydroxybutanoyl-CoA + Nicotinamide adenine dinucleotide → Acetoacetyl-CoA + H+ + Nicotinamide adenine dinucleotide - reduced  (cytosol)
   Genes: WP_047773245.1

12. Acetyl-CoA C-acyltransferase (butanoyl-CoA) (r), EC 2.3.1.9
   Acetyl-CoA + Butanoyl-CoA ⇌ 3-Oxohexanoyl-CoA + Coenzyme A  (cytosol)
   Genes: WP_047772613.1 or WP_047776948.1

13. 3-hydroxyacyl-CoA dehydrogenase (3-oxohexanoyl-CoA), EC 1.1.1.35
   3-Oxohexanoyl-CoA + H+ + Nicotinamide adenine dinucleotide - reduced ⇌ (S)-3-Hydroxyhexanoyl-CoA + Nicotinamide adenine dinucleotide  (cytosol)
   Genes: WP_047775888.1

14. 3-hydroxyacyl-CoA dehydrogenase (3-oxohexanoyl-CoA), EC 1.1.1.35
   (S)-3-Hydroxyhexanoyl-CoA + Nicotinamide adenine dinucleotide → 3-Oxohexanoyl-CoA + H+ + Nicotinamide adenine dinucleotide - reduced  (cytosol)
   Genes: WP_047773245.1

15. Acetyl-CoA C-acyltransferase (hexanoyl-CoA) (r), EC 2.3.1.9
   Acetyl-CoA + Hexanoyl-CoA (n-C6:0CoA) ⇌ 3-Oxooctanoyl-CoA + Coenzyme A  (cytosol)
   Genes: WP_047776948.1

16. 3-hydroxyacyl-CoA dehydrogenase (3-oxooctanoyl-CoA), EC 1.1.1.35
   3-Oxooctanoyl-CoA + H+ + Nicotinamide adenine dinucleotide - reduced ⇌ (S)-3-Hydroxyoctanoyl-CoA + Nicotinamide adenine dinucleotide  (cytosol)
   Genes: WP_047775888.1

17. 3-hydroxyacyl-CoA dehydrogenase (3-oxooctanoyl-CoA), EC 1.1.1.35
   (S)-3-Hydroxyoctanoyl-CoA + Nicotinamide adenine dinucleotide → 3-Oxooctanoyl-CoA + H+ + Nicotinamide adenine dinucleotide - reduced  (cytosol)
   Genes: WP_047773245.1

18. Acetyl-CoA C-acyltransferase (octanoyl-CoA) (r), EC 2.3.1.9
   Acetyl-CoA + Octanoyl-CoA (n-C8:0CoA) ⇌ 3-Oxodecanoyl-CoA + Coenzyme A  (cytosol)
   Genes: WP_047776948.1

19. 3-hydroxyacyl-CoA dehydrogenase (3-oxodecanoyl-CoA), EC 1.1.1.35
   3-Oxodecanoyl-CoA + H+ + Nicotinamide adenine dinucleotide - reduced ⇌ (S)-3-Hydroxydecanoyl-CoA + Nicotinamide adenine dinucleotide  (cytosol)
   Genes: WP_047775888.1

20. 3-hydroxyacyl-CoA dehydrogenase (3-oxodecanoyl-CoA), EC 1.1.1.35
   (S)-3-Hydroxydecanoyl-CoA + Nicotinamide adenine dinucleotide → 3-Oxodecanoyl-CoA + H+ + Nicotinamide adenine dinucleotide - reduced  (cytosol)
   Genes: WP_047773245.1

21. Acetyl-CoA C-acyltransferase (decanoyl-CoA) (r), EC 2.3.1.9
   3-Oxododecanoyl-CoA + Coenzyme A → Acetyl-CoA + Decanoyl-CoA (n-C10:0CoA)  (cytosol)
   Genes: WP_047776948.1

22. Acetyl-CoA C-acyltransferase (dodecanoyl-CoA) (r), EC 2.3.1.9
   Acetyl-CoA + Dodecanoyl-CoA (n-C12:0CoA) ⇌ 3-Oxotetradecanoyl-CoA + Coenzyme A  (cytosol)
   Genes: WP_047776948.1

23. 3-hydroxyacyl-CoA dehydrogenase (3-oxotetradecanoyl-CoA), EC 1.1.1.35
   3-Oxotetradecanoyl-CoA + H+ + Nicotinamide adenine dinucleotide - reduced ⇌ (S)-3-Hydroxytetradecanoyl-CoA + Nicotinamide adenine dinucleotide  (cytosol)
   Genes: WP_047775888.1

24. 3-hydroxyacyl-CoA dehydrogenase (3-oxotetradecanoyl-CoA), EC 1.1.1.35
   (S)-3-Hydroxytetradecanoyl-CoA + Nicotinamide adenine dinucleotide → 3-Oxotetradecanoyl-CoA + H+ + Nicotinamide adenine dinucleotide - reduced  (cytosol)
   Genes: WP_047773245.1

25. Acetyl-CoA C-acyltransferase (tetradecanoyl-CoA) (r), EC 2.3.1.9
   Acetyl-CoA + Tetradecanoyl-CoA (n-C14:0CoA) ⇌ 3-Oxohexadecanoyl-CoA + Coenzyme A  (cytosol)
   Genes: WP_047776948.1

26. 3-hydroxyacyl-CoA dehydrogenase (3-oxohexadecanoyl-CoA), EC 1.1.1.35
   3-Oxohexadecanoyl-CoA + H+ + Nicotinamide adenine dinucleotide - reduced ⇌ (S)-3-Hydroxyhexadecanoyl-CoA + Nicotinamide adenine dinucleotide  (cytosol)
   Genes: WP_047775888.1

27. 3-hydroxyacyl-CoA dehydrogenase (3-oxohexadecanoyl-CoA), EC 1.1.1.35
   (S)-3-Hydroxyhexadecanoyl-CoA + Nicotinamide adenine dinucleotide → 3-Oxohexadecanoyl-CoA + H+ + Nicotinamide adenine dinucleotide - reduced  (cytosol)
   Genes: WP_047773245.1

28. Acetyl-CoA acyltransferase (hexadecanoyl-CoA), (r)
   3-Oxooctadecanoyl-CoA + Coenzyme A ⇌ Acetyl-CoA + Palmitoyl-CoA (n-C16:0CoA)  (cytosol)
   Genes: WP_047776948.1

29. Acetyl-CoA carboxylase, EC 6.4.1.2
   Acetyl-CoA + ATP + Bicarbonate → ADP + H+ + Malonyl-CoA + Phosphate  (cytosol)
   Genes: WP_047774152.1 and WP_053058663.1

30. Malonyl-CoA-ACP transacylase, EC 2.3.1.86
   Acyl carrier protein + Malonyl-CoA ⇌ Coenzyme A + Malonyl-[acyl-carrier protein]  (cytosol)
   Genes: WP_035314469.1 and WP_047772656.1

31. Beta-ketoacyl-ACP synthase, EC 2.3.1.86
   Acetyl-ACP + H+ + Malonyl-[acyl-carrier protein] → Acyl carrier protein + Acetoacetyl-ACP + CO2  (cytosol)
   Genes: WP_047772658.1

32. Acetyl-CoA ACP transacylase, EC 2.3.1.86
   Acyl carrier protein + Acetyl-CoA ⇌ Acetyl-ACP + Coenzyme A  (cytosol)
   Genes: WP_035314469.1 and WP_047772655.1

33. Beta-ketoacyl-ACP synthase (2), EC 2.3.1.180
   Acetyl-CoA + H+ + Malonyl-[acyl-carrier protein] → Acetoacetyl-ACP + CO2 + Coenzyme A  (cytosol)
   Genes: WP_047772655.1

34. 3-hydroxyacyl-CoA dehydrogenase (3-oxododecanoyl-CoA), EC 1.1.1.35
   3-Oxododecanoyl-CoA + H+ + Nicotinamide adenine dinucleotide - reduced ⇌ (S)-3-Hydroxydodecanoyl-CoA + Nicotinamide adenine dinucleotide  (cytosol)
   Genes: WP_047775888.1

35. 3-hydroxyacyl-CoA dehydrogenase (3-oxododecanoyl-CoA), EC 1.1.1.35
   (S)-3-Hydroxydodecanoyl-CoA + Nicotinamide adenine dinucleotide → 3-Oxododecanoyl-CoA + H+ + Nicotinamide adenine dinucleotide - reduced  (cytosol)
   Genes: WP_047773245.1

36. 3-hydroxyacyl-CoA dehydrogenase (3-oxooctadecanoyl-CoA), peroxisomal, EC 1.1.1.35
   3-Oxooctadecanoyl-CoA + H+ + Nicotinamide adenine dinucleotide - reduced ⇌ (S)-3-Hydroxyoctadecanoyl-CoA + Nicotinamide adenine dinucleotide  (cytosol)
   Genes: WP_047775888.1

37. 3-hydroxyacyl-CoA dehydrogenase (3-oxooctadecanoyl-CoA), EC 1.1.1.35
   (S)-3-Hydroxyoctadecanoyl-CoA + Nicotinamide adenine dinucleotide → 3-Oxooctadecanoyl-CoA + H+ + Nicotinamide adenine dinucleotide - reduced  (cytosol)
   Genes: WP_047773245.1

Genes: WP_009003513.1, WP_035313088.1, WP_047772613.1, WP_047776249.1, WP_047776948.1, WP_047774152.1, WP_053058663.1, WP_035314469.1, WP_047772655.1, WP_047773245.1, WP_047775888.1, WP_047772658.1, WP_047772656.1

Subsystem: Membrane Lipid Metabolism